Pathway: Homologous recombination - Nothoprocta perdicaria (Chilean tinamou)
KEGG pathway npd03440
Organism: Nothoprocta perdicaria (Chilean tinamou) (Eukaryotes > Animals > Birds > Palaeognathae)
Derived from the reference map by orthology, which does not show that the pathway is active here.
Class: Genetic Information Processing > Replication and repair

## Interactions and regulation (reference wiring, genes placed by orthology)
- ATM phosphorylates BRCA1.
- BRCA1 binds BRIP1, BARD1, RBBP8, PALB2 and ABRAXAS1.
- BRCA1 is linked to BRCA2 and SEM1 (relation type not given).
- RBBP8 binds MRE11.
- BRIP1 binds TOPBP1.
- BRCA2 binds SEM1.
- PALB2 binds BRCA2.
- RAD50 binds MRE11 and RBBP8.
- RAD50 is linked to NBN (relation type not given).
- BABAM1 binds BABAM2, BRCC3 and ABRAXAS1.
- BABAM1 is linked to UIMC1 (relation type not given).
- SYCP3 inhibits BRCA2.

## Genes
- PNPT1 (112942789): polyribonucleotide nucleotidyltransferase 1, mitochondrial [K00962; EC 2.7.7.8]
- CDK1 (112950524): cyclin-dependent kinase 1 [K02087; EC 2.7.11.22, 2.7.11.23]
- CDK2 (112955595): cyclin-dependent kinase 2 [K02206; EC 2.7.11.22]
- MCM5 (112958408): DNA replication licensing factor MCM5 [K02209; EC 5.6.2.3]
- MCM4 (112947423): DNA replication licensing factor MCM4 [K02212; EC 5.6.2.3]
- MCM2 (112958767): DNA replication licensing factor MCM2 [K02540; EC 5.6.2.3]
- MCM3 (112949019): DNA replication licensing factor MCM3 [K02541; EC 5.6.2.3]
- MCM6 (112948618): DNA replication licensing factor MCM6 isoform X1 [K02542; EC 5.6.2.3]
- RAD1 (112944352): cell cycle checkpoint protein RAD1 [K02830; EC 3.1.11.2]
- SSBP1 (112945634): single-stranded DNA-binding protein, mitochondrial [K03111]
- TOP3B (112945976): DNA topoisomerase 3-beta-1 [K03165; EC 5.6.2.1]
- TOP3A (112959975): DNA topoisomerase 3-alpha [K03165; EC 5.6.2.1]
- POLD3 (112949168): DNA polymerase delta subunit 3 [K03504]
- RAD51 (112948899): DNA repair protein RAD51 [K04482]
- ATM (112943759): serine-protein kinase ATM isoform X1 [K04728; EC 2.7.11.1]
- ATR (112947898): serine/threonine-protein kinase ATR isoform X1 [K06640; EC 2.7.11.1]
- CHEK2 (112945202): serine/threonine-protein kinase Chk2 isoform X1 [K06641; EC 2.7.11.1]
- RAD17 (112944593): cell cycle checkpoint protein [K06662]
- RPA1 (112954583): replication protein A 70 kDa DNA-binding subunit [K07466]
- MLH1 (112958495): DNA mismatch repair protein Mlh1 [K08734]
- MSH6 (112954831): DNA mismatch repair protein Msh6 [K08737]
- BRCA2 (112956321): breast cancer type 2 susceptibility protein [K08775]
- SLX4 (112955728): structure-specific endonuclease subunit SLX4 (BTB/POZ domain-containing protein 12) [K10484]
- UBE2N (112944156): ubiquitin-conjugating enzyme E2 N [K10580; EC 2.3.2.23]
- 112943125: E3 ubiquitin-protein ligase HERC2 [K10595; EC 2.3.2.26]
- BRCA1 (112960276): breast cancer type 1 susceptibility protein isoform X1 [K10605; EC 2.3.2.27]
- RAD18 (112958719): E3 ubiquitin-protein ligase RAD18 [K10627; EC 2.3.2.27]
- RNF8 (112957540): E3 ubiquitin-protein ligase RNF8 isoform X1 [K10667; EC 2.3.2.27]
- BARD1 (112956001): BRCA1-associated RING domain protein 1 [K10683]
- UBE2V2 (112947425): ubiquitin-conjugating enzyme E2 variant [K10704]
- UBE2V1 (112949784): ubiquitin-conjugating enzyme E2 variant [K10704]
- TOPBP1 (112943612): topoisomerase (DNA) II binding protein 1 [K10728]
- RECQL4 (112955518): ATP-dependent DNA helicase Q4 [K10730; EC 5.6.2.4]
- RPA2 (112951883): replication protein A 32 kDa subunit [K10739]
- RPA3 (112944767): replication protein A 14 kDa subunit [K10740]
- DNA2 (112950209): DNA replication ATP-dependent helicase/nuclease DNA2 [K10742; EC 5.6.2.3, 3.1.-.-]
- EXO1 (112952024): exonuclease 1 [K10746; EC 3.1.-.-]
- LIG1 (112954082): DNA ligase 1 [K10747; EC 6.5.1.1, 6.5.1.6, 6.5.1.7]
- MRE11 (112959001): double-strand break repair protein MRE11 [K10865]
- RAD50 (112952996): DNA repair protein RAD50 isoform X1 [K10866; EC 3.6.-.-]
- NBN (112960339): nibrin [K10867]
- RAD51B (112946410): RAD51-like protein 1 [K10869]
- RAD51C (112954739): RAD51-like protein 2 [K10870]
- RAD51D (112945397): RAD51-like protein 3 [K10871]
- RAD52 (112958342): DNA repair and recombination protein RAD52 [K10873]
- RAD54L (112959628): DNA repair and recombination protein RAD54 and RAD54-like protein [K10875; EC 5.6.2.-]
- RAD54B (112956501): DNA repair and recombination protein RAD54B [K10877; EC 5.6.2.-]
- XRCC2 (112958131): DNA-repair protein XRCC2 [K10879]
- XRCC3 (112955376): DNA-repair protein XRCC3 [K10880]
- SEM1 (112944760): 26S proteasome complex subunit SEM1 [K10881]
- FANCM (112957770): fanconi anemia group M protein [K10896]
- PALB2 (112959781): partner and localizer of BRCA2 [K10897]
- WRN (112953455): Werner syndrome ATP-dependent helicase [K10900; EC 5.6.2.4]
- BLM (112948348): Bloom syndrome protein [K10901; EC 5.6.2.4]
- RECQL5 (112953726): ATP-dependent DNA helicase Q5 [K10902; EC 5.6.2.4]
- HUS1 (112942703): checkpoint protein HUS1 isoform X1 [K10903]
- ATRIP (112953118): ATR interacting protein [K10905]
- RMI1 (112942804): RecQ-mediated genome instability protein 1 [K10990]
- RAD9A (112957825): LOW QUALITY PROTEIN: cell cycle checkpoint control protein RAD9A [K10994; EC 3.1.11.2]
- RTEL1 (112949490): regulator of telomere elongation helicase 1 [K11136; EC 5.6.2.3]
- 112944254: histone H2A-beta, sperm-like [K11251]
- 112948065: histone H2A [K11251]
- 112953292: core histone macro-H2A.2 [K11251]
- 112954278: core histone macro-H2A.1 isoform X1 [K11251]
- 112955425: histone H2A.V-like [K11251]
- 112955778: histone H2A-beta, sperm-like [K11251]
- 112956627: histone H2A type 2-C-like isoform X1 [K11251]
- 112957297: histone H2A.Z [K11251]
- 112958756: histone H2A type 2-B [K11251]
- 112959445: histone H2A type 2-C [K11251]
- 112959446: histone H2A.J [K11251]
- 112959449: histone H2A type 2-C isoform X1 [K11251]
- 112959469: histone H2A type 2-C [K11251]
- 112959471: histone H2A-IV [K11251]
- 112959485: histone H2A-IV [K11251]
- 112959488: histone H2A-IV [K11251]
- PDS5A (112945848): sister chromatid cohesion protein PDS5 homolog A isoform X1 [K11267]
- PDS5B (112956305): sister chromatid cohesion protein PDS5 homolog B isoform X1 [K11267]
- 112947769: histone H5 [K11275]
- 112958716: histone H1x [K11275]
- 112959443: histone H1-like [K11275]
- 112959444: histone H1-like [K11275]
- 112959466: histone H1 [K11275]
- 112959483: histone H1.11L [K11275]
- 112959487: histone H1.01 [K11275]
- BRCC3 (112948665): lys-63-specific deubiquitinase BRCC36 [K11864; EC 3.4.19.-]
- BABAM2 (112953210): BRISC and BRCA1-A complex member 2 [K12173]
- PIF1 (112957650): ATP-dependent DNA helicase PIF1 [K15255; EC 5.6.2.3]
- GEN1 (112952099): holliday junction resolvase GEN1/YEN1 [K15338; EC 3.1.-.-]
- BRIP1 (112954735): Fanconi anemia group J protein [K15362; EC 5.6.2.3]
- RMI2 (112958170): RecQ-mediated genome instability protein 2 [K15365]
- PIAS4 (112949104): E3 SUMO-protein ligase PIAS4 [K16065; EC 2.3.2.27]
- SYCP3 (112946618): synaptonemal complex protein 3 [K19528]
- RBBP8 (112944103): DNA endonuclease RBBP8 [K20773; EC 3.1.-.-]
- ABRAXAS1 (112951900): BRCA1-A complex subunit Abraxas [K20774]
- UIMC1 (112954514): BRCA1-A complex subunit RAP80 [K20775]
- BABAM1 (112949113): BRISC and BRCA1-A complex member 1 isoform X1 [K20776]
- RNF168 (112944891): E3 ubiquitin-protein ligase RNF168 [K20779; EC 2.3.2.31]
- TP53BP1 (112954148): TP53-binding protein 1 [K20915]
- NSMCE2 (112952746): E3 SUMO-protein ligase NSE2 [K22756; EC 2.3.2.-]
- FIGNL1 (112946515): fidgetin-like protein 1 [K22766; EC 5.6.2.-]
- SMC5 (112944395): structural maintenance of chromosomes protein 5 [K22803]
- SMC6 (112952080): structural maintenance of chromosomes protein 6 [K22804]
- SPIDR (112947430): DNA repair-scaffolding protein [K22806]
- NSMCE1 (112960035): LOW QUALITY PROTEIN: non-structural maintenance of chromosomes element 1 homolog [K22817; EC 2.3.2.27]
- 112959719: non-structural maintenance of chromosomes element 3 [K22823]
- NSMCE4A (112957026): non-structural maintenance of chromosomes element 4 [K22825]
- ZSWIM7 (112945380): zinc finger SWIM domain-containing protein 7 [K25770]
